Pentose phosphate pathway in Candidatus Moranbacteria bacterium

Genome GCA_016699385.1 (Other_Bacteria); 1 of 8 orthologous groups present.

- Rpe, Ribulose-5-phosphate 3-epimerase (COG0036; EC 5.1.3.1): IPJ67_02255 (QQR77944.1, 223 aa)
Not found in this genome: Zwf (COG0364), Pgl (COG0363), Gnd (COG0362), RpiA (COG0120), RpiB (COG0698), TktA (COG0021), TalB (COG0176)
